MapMan bin: Phytohormone action > brassinosteroid
Species: Chenopodium quinoa
Database: MapMan bin assignment (PLAZA 5.0)
Identifier: 11.3
Parent bin: Phytohormone action
Child terms with annotated genes: Phytohormone action > brassinosteroid > biosynthesis (9); Phytohormone action > brassinosteroid > perception and signal transduction (35); Phytohormone action > brassinosteroid > conjugation and degradation (5)

Phytohormone action > brassinosteroid > biosynthesis (9):
- AUR62011054
- AUR62023168
- LOC110682556 (3-epi-6-deoxocathasterone 23-monooxygenase-like)
- LOC110685861 (3-epi-6-deoxocathasterone 23-monooxygenase-like)
- LOC110686172 (cytochrome P450 90B1-like)
- LOC110705784 (cytochrome P450 85A-like)
- LOC110714661 (cytochrome P450 90A1-like)
- LOC110722522 (cytochrome P450 90B1-like)
- LOC110729112 (steroid 5-alpha-reductase DET2-like)

Phytohormone action > brassinosteroid > perception and signal transduction (35):
AUR62003647 AUR62010671 AUR62012211 AUR62017810 AUR62017957 AUR62030525 AUR62030767 AUR62035434 AUR62036116 AUR62039493 AUR62041588 AUR62042173 AUR62043000 LOC110682814 LOC110683376 LOC110683562 LOC110688169 LOC110688343 LOC110688695 LOC110691448 LOC110696559 LOC110697800 LOC110699050 LOC110699238 LOC110702433
LOC110709960 LOC110711085 LOC110711262 LOC110713927 LOC110731516 LOC110736159 LOC110737571 LOC110737744 LOC110738570 LOC110740112

Phytohormone action > brassinosteroid > conjugation and degradation (5):
- AUR62012462
- AUR62031586
- LOC110686077 (cytosolic sulfotransferase 12-like)
- LOC110721421 (cytosolic sulfotransferase 12-like)
- LOC110721464 (cytosolic sulfotransferase 12-like)
